# Cell cycle organisation > organelle division > plastid division > FtsZ ring placement > assembly factor (ARC3)

Organism: Zoysia japonica ssp. nagirizaki
Source: MapMan bin assignment (PLAZA 5.0)

Genes assigned to this bin (1):
- Zjn_sc00041.1.g01970.1.sm.mkhc

Identifier: 13.6.1.2.4
Parent bin: Cell cycle organisation > organelle division > plastid division > FtsZ ring placement
